Butanoate metabolism in Photobacterium phosphoreum
Subsystem of Photobacterium_phosphoreum_S19_bc15_testmultiplegenomes (TheMEMOLab/SalmonMicrobialGenomeAtlas_SMGA), a genome-scale metabolic model of Photobacterium phosphoreum. It holds 6 reactions and 6 genes.

1. (S)-3-Hydroxybutanoyl-coa[c] 3-epimerase
   (S)-3-hydroxybutanoyl-CoA(4-) ⇌ (R)-3-hydroxybutanoyl-CoA(4-)  (cytosol)
   Genes: Photobacterium_phosphoreum_S19_bc15__testmultiplegenomes.RAST.CDS.370 or Photobacterium_phosphoreum_S19_bc15__testmultiplegenomes.RAST.CDS.2586

2. acetolactate decarboxylase, EC 4.1.1.5
   (S)-2-Acetolactate + H+ → (R)-Acetoin + CO2  (cytosol)
   Genes: Photobacterium_phosphoreum_S19_bc15__testmultiplegenomes.RAST.CDS.1538

3. glutaryl-CoA dehydrogenase
   FAD + glutaryl-CoA(5-) + H+ → crotonoyl-CoA(4-) + CO2 + FADH2  (cytosol)
   Genes: Photobacterium_phosphoreum_S19_bc15__testmultiplegenomes.RAST.CDS.2323

4. acyl-CoA dehydrogenase (butanoyl-CoA), EC 1.3.1.44, 1.3.1.9, 1.3.99.2
   crotonoyl-CoA(4-) + H+ + NADH ⇌ Butanoyl-CoA + NAD+  (cytosol)
   Genes: Photobacterium_phosphoreum_S19_bc15__testmultiplegenomes.RAST.CDS.2322

5. acyl-CoA dehydrogenase (butanoyl-CoA)
   Butanoyl-CoA + FAD → crotonoyl-CoA(4-) + FADH2  (cytosol)
   Genes: Photobacterium_phosphoreum_S19_bc15__testmultiplegenomes.RAST.CDS.2323

6. succinate-semialdehyde dehydrogenase (NADP), reversible
   H2O + NADP+ + Succinic semialdehyde ⇌ 2 H+ + NADPH + Succinate  (cytosol)
   Genes: Photobacterium_phosphoreum_S19_bc15__testmultiplegenomes.RAST.CDS.1411